A KEGG organism pathway
Organism: Candidatus Blochmanniella pennsylvanica (Prokaryotes > Bacteria > Enterobacteria > Blochmanniella)
Derived from the reference map by orthology, which does not show that the pathway is active here.

Reactions
  1-Acyl-sn-glycerol 3-phosphate => Phosphatidate. Phosphatidate + CoA <=> 1-Acyl-sn-glycerol 3-phosphate + Acyl-CoA (R02241, EC 2.3.1.51). Catalysed by 1-acyl-sn-glycerol-3-phosphate acyltransferase: plsC (BPEN_068).
  Acyl phosphate + sn-Glycerol 3-phosphate => 1-Acyl-sn-glycerol 3-phosphate. Acyl phosphate + sn-Glycerol 3-phosphate <=> 1-Acyl-sn-glycerol 3-phosphate + Orthophosphate (R12241, EC 2.3.1.275). Catalysed by acyl phosphate:glycerol-3-phosphate acyltransferase: ygiH (BPEN_061).
  Acyl-[acyl-carrier protein] => Acyl phosphate. Acyl-[acyl-carrier protein] + Orthophosphate <=> Acyl phosphate + Acyl-carrier protein (R12240, EC 2.3.1.274). Catalysed by phosphate acyltransferase: plsX (BPEN_419).

Compounds on the reference map, across all species
UDP-glucose; Acyl-CoA; sn-Glycerol 3-phosphate; D-Glucose 1-phosphate; Glycerone phosphate; Glycerol; Fatty acid; Acyl-[acyl-carrier protein]; Glycerone; 3-Phospho-D-glycerate; D-Glycerate; Phosphatidate; Triacylglycerol; D-Glyceraldehyde; 2-Phospho-D-glycerate; 1,2-Diacyl-sn-glycerol; 1-Acyl-sn-glycerol 3-phosphate; 3-Hydroxypropanal; 1-Acylglycerol; Acyl phosphate; Propane-1,3-diol; 1,2-Diacyl-3-beta-D-galactosyl-sn-glycerol; 3-D-Glucosyl-1,2-diacylglycerol; 2-Acyl-3-O-(beta-D-galactosyl)-sn-glycerol; 1,2-Diacyl-3-[3-(alpha-D-N-acetylneuraminyl)-beta-D-galactosyl]-sn-glycerol; 3-beta-D-Galactosyl-sn-glycerol; Digalactosyl-diacylglycerol; Acyl1-monogalactosyl-diacylglycerol; Diglucosyldiacylglycerol; Glycerophosphoglycoglycerolipid; Lipoteichoic acid; 1,2-Diacyl-3-alpha-D-glucosyl-sn-glycerol; alpha-Kojibiosyldiacylglycerol; UDP-6-sulfoquinovose; Sulfoquinovosyldiacylglycerol; Glycerophosphoglycoglycerolipid; Lipoteichoic acid; 1,2-Diacyl-3-O-[beta-D-galactosyl-(1->6)-beta-D-galactosyl]-sn-glycerol

The pathway described above: Glycerolipid metabolism - Candidatus Blochmanniella pennsylvanica
KEGG pathway bpn00561
Class: Metabolism > Lipid metabolism

Related pathways
  Glycolysis / Gluconeogenesis; Glycerophospholipid metabolism
